Lipoprotein biosynthesis (signal peptide cleavage) in Nitrococcus mobilis Nb-231

Class: Protein modification. Proteins placed by automatic annotation (unreviewed entries).

Other members. Genes: lspA (NB231_03987, A4BTU2)
